Organism: Cronobacter turicensis z3032. Proteins placed by automatic annotation (unreviewed entries).

Sub-pathway: chorismate from D-erythrose 4-phosphate and phosphoenolpyruvate
Step 1 of 7: 3-deoxy-7-phosphoheptulonate synthase (EC 2.5.1.54). Genes: aroF (Ctu_31900, C9XYA8), aroG (Ctu_13540, C9XZC7), aroH (Ctu_18610, C9Y2R0)
  D-erythrose 4-phosphate + phosphoenolpyruvate + H2O = 7-phospho-2-dehydro-3-deoxy-D-arabino-heptonate + phosphate [RHEA:14717]
Step 2 of 7: 3-dehydroquinate synthase (EC 4.2.3.4). Genes: aroB (Ctu_38980, C9Y273)
  7-phospho-2-dehydro-3-deoxy-D-arabino-heptonate = 3-dehydroquinate + phosphate [RHEA:21968]
Step 3 of 7: 3-dehydroquinate dehydratase (EC 4.2.1.10). Genes: aroQ (Ctu_03340, C9XTG9)
  3-dehydroquinate = 3-dehydroshikimate + H2O [RHEA:21096]
Step 4 of 7: shikimate dehydrogenase (NADP(+)) (EC 1.1.1.25). Genes: aroE (Ctu_38090, C9Y1Y4)
  shikimate + NADP(+) = 3-dehydroshikimate + NADPH + H(+) [RHEA:17737]
Step 5 of 7: shikimate kinase (EC 2.7.1.71). Genes: aroL (Ctu_09660, C9XX51), aroK (Ctu_38990, C9Y274)
  shikimate + ATP = 3-phosphoshikimate + ADP + H(+) [RHEA:13121]
Step 6 of 7: 3-phosphoshikimate 1-carboxyvinyltransferase (EC 2.5.1.19). Genes: aroA (Ctu_15140, C9Y067)
  3-phosphoshikimate + phosphoenolpyruvate = 5-O-(1-carboxyvinyl)-3-phosphoshikimate + phosphate [RHEA:21256]
Step 7 of 7: chorismate synthase (EC 4.2.3.5). Genes: aroC (Ctu_29580, C9XWW1)
  5-O-(1-carboxyvinyl)-3-phosphoshikimate = chorismate + phosphate [RHEA:21020]

Pathway: chorismate biosynthesis (metabolic intermediate biosynthesis) in Cronobacter turicensis z3032.
